A KEGG organism pathway
Organism: Thiomicrolovo subterrani (Prokaryotes > Bacteria > Campylobacterota > Thiomicrolovo)
The steps and any description are KEGG's general ones. This genome's genes are matched to them by orthology.
Only part of this genome's gene assignments is listed here.

[Reactions]
- Aminoimidazole ribotide => 4-Amino-2-methyl-5-(phosphooxymethyl)pyrimidine. Aminoimidazole ribotide + S-Adenosyl-L-methionine <=> 4-Amino-2-methyl-5-(phosphooxymethyl)pyrimidine + 5'-Deoxyadenosine + L-Methionine + Formate + CO (R03472, EC 4.1.99.17). Catalysed by phosphomethylpyrimidine synthase: thiC (WCX49_10135).
- D-Glyceraldehyde 3-phosphate + Pyruvate => 1-Deoxy-D-xylulose 5-phosphate. Pyruvate + D-Glyceraldehyde 3-phosphate <=> 1-Deoxy-D-xylulose 5-phosphate + CO2 (R05636, EC 2.2.1.7). Catalysed by 1-deoxy-D-xylulose-5-phosphate synthase: dxs (WCX49_11025).

The pathway described above: Thiamine metabolism - Thiomicrolovo subterrani
KEGG pathway tsub00730
Class: Metabolism > Metabolism of cofactors and vitamins
